MapMan bin: RNA processing > pre-RNA splicing > U2-type-intron-specific major spliceosome > U2 small nuclear ribonucleoprotein particle (snRNP) > snRNP-associated protein (SR140)
Species: Beta vulgaris subsp. vulgaris
Database: MapMan bin assignment (MapMan store resource 534)
Identifier: 16.1.1.2.9
Parent bin: RNA processing > pre-RNA splicing > U2-type-intron-specific major spliceosome > U2 small nuclear ribonucleoprotein particle (snRNP)

Genes assigned to this bin (1):
- bv7_179660_dipm
